Organism: Clostridium novyi NT. Proteins placed by automatic annotation (unreviewed entries).

Sub-pathway: L-proline from L-glutamate 5-semialdehyde
Step 1 of 1: pyrroline-5-carboxylate reductase (EC 1.5.1.2). Genes: proC (NT01CX_0903, A0PXA6)
  L-proline + NAD(+) = (S)-1-pyrroline-5-carboxylate + NADH + 2 H(+) [RHEA:14105]
  L-proline + NADP(+) = (S)-1-pyrroline-5-carboxylate + NADPH + 2 H(+) [RHEA:14109]

Pathway: L-proline biosynthesis (amino-acid biosynthesis) in Clostridium novyi NT.
